Organism: Callorhinchus milii. Proteins placed by automatic annotation (unreviewed entries).

Sub-pathway: (S)-allantoin from urate
Step 1 of 3: factor independent urate hydroxylase (EC 1.7.3.3). Genes: K4G0H3, uox (A0A4W3HSP8)
  urate + O2 + H2O = 5-hydroxyisourate + H2O2 [RHEA:21368]
Step 3 of 3: 2-oxo-4-hydroxy-4-carboxy-5-ureidoimidazoline decarboxylase (EC 4.1.1.97). Genes: urad (A0A4W3HQT0)
  5-hydroxy-2-oxo-4-ureido-2,5-dihydro-1H-imidazole-5-carboxylate + H(+) = (S)-allantoin + CO2 [RHEA:26301]

Pathway: urate degradation (purine metabolism) in Callorhinchus milii.
